Organism: Musa acuminata
Source: MapMan bin assignment (PLAZA 5.0)

Genes assigned to this bin (1):
- Ma04_g25280

MapMan bin: Cell cycle organisation > mitosis and meiosis > metaphase to anaphase transition > Anaphase-Promoting Complex/Cyclosome (APC/C)-dependent ubiquitination > APC/C E3 ubiquitin protein ligase complex > catalytic core subcomplex > component APC11
Identifier: 13.3.3.1.1.3.3
Parent bin: Cell cycle organisation > mitosis and meiosis > metaphase to anaphase transition > Anaphase-Promoting Complex/Cyclosome (APC/C)-dependent ubiquitination > APC/C E3 ubiquitin protein ligase complex > catalytic core subcomplex
